[NiFe] hydrogenase maturation in Runella slithyformis DSM 19594

Class: Protein modification. Proteins placed by automatic annotation (unreviewed entries).

Member. Genes: Runsl_5671 (A0A7U3ZRD3)
  C-terminal L-cysteinyl-[HypE protein] + carbamoyl phosphate + ATP + H2O = C-terminal S-carboxamide-L-cysteinyl-[HypE protein] + AMP + phosphate + diphosphate + H(+) [RHEA:55636]
